Pathway: Pantothenate and CoA biosynthesis - Arcanobacterium wilhelmae
KEGG pathway awl00770
Organism: Arcanobacterium wilhelmae (Prokaryotes > Bacteria > Actinomycetota > Arcanobacterium)
Genes are placed on KEGG's reference pathway by orthology. The organism may not use every step.
Class: Metabolism > Metabolism of cofactors and vitamins

Coenzyme A biosynthesis, pantothenate => CoA (module M00120, complete in this genome):
(1) Pantothenate => D-4'-Phosphopantothenate. ATP + Pantothenate <=> ADP + D-4'-Phosphopantothenate (R03018, EC 2.7.1.33). Catalysed by type I pantothenate kinase: coaA (P8A24_02545).
(2) D-4'-Phosphopantothenate => (R)-4'-Phosphopantothenoyl-L-cysteine. CTP + D-4'-Phosphopantothenate + L-Cysteine <=> CMP + Diphosphate + (R)-4'-Phosphopantothenoyl-L-cysteine (R04231, EC 6.3.2.5). Catalysed by phosphopantothenoylcysteine decarboxylase / phosphopantothenate---cysteine ligase: coaBC (P8A24_04755).
(3) (R)-4'-Phosphopantothenoyl-L-cysteine => Pantetheine 4'-phosphate. (R)-4'-Phosphopantothenoyl-L-cysteine <=> Pantetheine 4'-phosphate + CO2 (R03269, EC 4.1.1.36). Catalysed by phosphopantothenoylcysteine decarboxylase / phosphopantothenate---cysteine ligase: coaBC.
(4) Pantetheine 4'-phosphate <=> Dephospho-CoA. ATP + Pantetheine 4'-phosphate <=> Diphosphate + Dephospho-CoA (R03035, EC 2.7.7.3). Catalysed by pantetheine-phosphate adenylyltransferase: coaD (P8A24_03575).
(5) Dephospho-CoA => CoA. ATP + Dephospho-CoA <=> ADP + CoA (R00130, EC 2.7.1.24). Catalysed by dephospho-CoA kinase: coaE (P8A24_04520).

Pantothenate biosynthesis, valine/L-aspartate => pantothenate (module M00119, partly present):
(1) L-Valine <=> 3-Methyl-2-oxobutanoic acid. L-Valine + 2-Oxoglutarate <=> 3-Methyl-2-oxobutanoic acid + L-Glutamate (R01214, EC 2.6.1.42). Catalysed by branched-chain amino acid aminotransferase: P8A24_06370.
(2) 3-Methyl-2-oxobutanoic acid => 2-Dehydropantoate. 5,10-Methylenetetrahydrofolate + 3-Methyl-2-oxobutanoic acid + H2O <=> Tetrahydrofolate + 2-Dehydropantoate (R01226, EC 2.1.2.11). Catalysed by 3-methyl-2-oxobutanoate hydroxymethyltransferase: panB (P8A24_05350).
(3) 2-Dehydropantoate <=> (R)-Pantoate. Reaction R02472. No gene is listed for this step.
(4) New starting compound: L-Aspartate => beta-Alanine. L-Aspartate <=> beta-Alanine + CO2 (R00489, EC 4.1.1.11). Catalysed by aspartate 1-decarboxylase: P8A24_07410.
(5) (R)-Pantoate + beta-Alanine => Pantothenate. ATP + (R)-Pantoate + beta-Alanine <=> AMP + Diphosphate + Pantothenate (R02473, EC 6.3.2.1). Catalysed by pantoate--beta-alanine ligase: panC (P8A24_07415).

Further reactions:
- CoA + Apo-[acyl-carrier protein] => Acyl-carrier protein + Adenosine 3',5'-bisphosphate. CoA + Apo-[acyl-carrier protein] <=> Adenosine 3',5'-bisphosphate + Acyl-carrier protein (R01625, EC 2.7.8.7). Catalysed by holo-[acyl-carrier protein] synthase: P8A24_02745.
- Pantetheine => Pantetheine 4'-phosphate. ATP + Pantetheine <=> ADP + Pantetheine 4'-phosphate (R02971, EC 2.7.1.33). Catalysed by type I pantothenate kinase: coaA.
- N-((R)-Pantothenoyl)-L-cysteine => (R)-4'-Phosphopantothenoyl-L-cysteine. ATP + N-((R)-Pantothenoyl)-L-cysteine <=> ADP + (R)-4'-Phosphopantothenoyl-L-cysteine (R04391, EC 2.7.1.33). Catalysed by type I pantothenate kinase: coaA.

Modules complete in this genome:
- Coenzyme A biosynthesis, pantothenate => CoA (M00120)
